Pathway: Biosynthesis of various plant secondary metabolites - Candidatus Sulfuricurvum sp. RIFRC-1
KEGG pathway sulr00999
Organism: Candidatus Sulfuricurvum sp. RIFRC-1 (Prokaryotes > Bacteria > Campylobacterota > Sulfuricurvum)
The steps and any description are KEGG's general ones. This genome's genes are matched to them by orthology.
Class: Metabolism > Biosynthesis of other secondary metabolites

## Reactions
L-Methionine => S-Adenosyl-L-methionine. Orthophosphate + Diphosphate + S-Adenosyl-L-methionine <=> ATP + L-Methionine + H2O (R00177, EC 2.5.1.6). Catalysed by S-adenosylmethionine synthetase: B649_10180.
3-Dehydroshikimate => 3,5-Dehydroshikimate. 3-Dehydroshikimate + NADP+ <=> 3,5-Dehydroshikimate + NADPH + H+ (R12885, EC 1.1.1.25). Catalysed by shikimate dehydrogenase: B649_04940.
